UDP-alpha-D-xylose biosynthesis in Caballeronia arvi

Class: Nucleotide-sugar biosynthesis. Proteins placed by automatic annotation (unreviewed entries).

Other members. Genes: AWB74_07341 (A0A158KXT0), AWB74_08466 (A0A158L4A1)
